Glycogen metabolism in Halarcobacter anaerophilus

Class: Glycan biosynthesis. Proteins placed by automatic annotation (unreviewed entries).

Other members. Genes: CRV06_04380 (A0A4V1LQC1)
